Siroheme biosynthesis in Comamonas suwonensis

Class: Porphyrin-containing compound metabolism. Proteins placed by automatic annotation (unreviewed entries).

Other members. Genes: cobA (HF327_014580, A0A843BDW9), cobA (HF327_016615, A0A843BFV1)
